Protein processing in endoplasmic reticulum - Kwoniella bestiolae
KEGG pathway kbi04141
Organism: Kwoniella bestiolae (Eukaryotes > Fungi > Basidiomycetes > Tremellomycetes)
The steps and any description are KEGG's general ones. This genome's genes are matched to them by orthology.
Class: Genetic Information Processing > Folding, sorting and degradation

The endoplasmic reticulum (ER) is a subcellular organelle where proteins are folded with the help of lumenal chaperones. Newly synthesized peptides enter the ER via the sec61 pore and are glycosylated. Correctly folded proteins are packaged into transport vesicles that shuttle them to the Golgi complex. Misfolded proteins are retained within the ER lumen in complex with molecular chaperones. Proteins that are terminally misfolded bind to BiP and are directed toward degradation through the proteasome in a process called ER-associated degradation (ERAD). Accumulation of misfolded proteins in the ER causes ER stress and activates a signaling pathway called the unfolded protein response (UPR). In certain severe situations, however, the protective mechanisms activated by the UPR are not sufficient to restore normal ER function and cells die by apoptosis.

Interactions and regulation (reference wiring, genes placed by orthology):
- I302_108358/I302_100124 binds I302_105499/I302_102613/I302_105447 and I302_104988.
- I302_103730 activates I302_104988.
- I302_106899 binds the complex of I302_105967 + I302_105546/I302_107133/I302_105735.
- I302_106193/I302_101047 binds I302_100147.
- I302_104369 binds I302_100147 and I302_109146.

Genes:
- I302_104707 (30213621): (RefSeq) uncharacterized protein [K01230; EC 3.2.1.113]
- I302_102064 (30205148): (RefSeq) uncharacterized protein [K01456; EC 3.5.1.52]
- I302_102785 (30205878): S-phase kinase-associated protein 1 [K03094]
- I302_106314 (30209837): translation initiation factor 2 subunit 1 [K03237]
- I302_104359 (30207466): heat shock 70kDa protein 1/6/8 [K03283]
- I302_106022 (30209545): heat shock 70kDa protein 1/6/8 [K03283]
- I302_107082 (30210052): cullin 1 [K03347]
- I302_105105 (30212791): (RefSeq) RING-box protein 1A [K03868; EC 2.3.2.32]
- I302_104437 (30207541): molecular chaperone HtpG [K04079]
- I302_105370 (30213051): ubiquilin [K04523]
- I302_101611 (30204691): (RefSeq) uncharacterized protein [K04554; EC 2.3.2.23]
- I302_107604 (30211055): (RefSeq) uncharacterized protein [K04555; EC 2.3.2.23]
- I302_104795 (30213535): (RefSeq) uncharacterized protein [K05546; EC 3.2.1.207]
- I302_101221 (30208993): (RefSeq) ubiquitin-conjugating enzyme E2 4 [K06689; EC 2.3.2.23]
- I302_108413 (30211611): (RefSeq) uncharacterized protein [K07151; EC 2.4.99.18]
- I302_105735 (30209254): protein transport protein SEC61 subunit gamma and related proteins [K07342]
- I302_101284 (30209057): (RefSeq) uncharacterized protein [K07765; EC 3.4.24.85]
- I302_104988 (30213339): GTP-binding protein SAR1 [K07953; EC 3.6.5.-]
- I302_108675 (30212209): calnexin [K08054]
- I302_105240 (30212927): (RefSeq) uncharacterized protein [K08852; EC 2.7.11.1, 3.1.26.-]
- I302_107133 (30210000): protein transport protein SEC61 subunit beta [K09481]
- I302_105022 (30213303): hypoxia up-regulated 1 [K09486]
- I302_108714 (30212250): heat shock protein 90kDa beta [K09487]
- I302_106939 (30210194): (RefSeq) chaperone DnaK [K09490; EC 5.6.1.10]
- I302_105713 (30209232): DnaJ homolog subfamily A member 2 [K09503]
- I302_104890 (30213438): DnaJ homolog subfamily A member 2 [K09503]
- I302_101054 (30208829): DnaJ homolog subfamily B member 12 [K09518]
- I302_101233 (30209004): DnaJ homolog subfamily C member 1 [K09521]
- I302_100845 (30208617): DnaJ homolog subfamily C member 3 [K09523]
- I302_102298 (30205389): translocation protein SEC63 [K09540]
- I302_106671 (30210466): hsp70-interacting protein [K09562]
- I302_104627 (30207734): (RefSeq) protein disulfide-isomerase domain [K09580; EC 5.3.4.1]
- I302_102333 (30205425): (RefSeq) protein disulfide-isomerase domain [K09584; EC 5.3.4.1]
- I302_105716 (30209235): (RefSeq) protein disulfide-isomerase domain [K09584; EC 5.3.4.1]
- I302_108021 (30212012): lectin, mannose-binding 2 [K10082]
- I302_103604 (30206705): ER degradation enhancer, mannosidase alpha-like 1 [K10084]
- I302_100262 (30208033): protein OS-9 [K10088]
- I302_100964 (30208741): (RefSeq) uncharacterized protein [K10575; EC 2.3.2.23]
- I302_107628 (30211032): (RefSeq) uncharacterized protein [K10578; EC 2.3.2.23]
- I302_106099 (30209624): (RefSeq) uncharacterized protein [K10597; EC 2.3.2.27]
- I302_101843 (30204921): (RefSeq) uncharacterized protein [K10601; EC 2.3.2.27]
- I302_101046 (30208821): (RefSeq) uncharacterized protein [K10661; EC 2.3.2.27]
- I302_102916 (30206011): UV excision repair protein RAD23 [K10839]
- I302_105546 (30213228): protein transport protein SEC61 subunit alpha [K10956]
- I302_105289 (30212976): UDP-glucose:glycoprotein glucosyltransferase [K11718; EC 2.4.1.-]
- I302_108140 (30211893): ataxin-3 [K11863; EC 3.4.22.-]
- I302_105529 (30213211): translocation protein SEC62 [K12275]
- I302_100347 (30208118): dolichyl-diphosphooligosaccharide---protein glycosyltransferase subunit 1 (ribophorin I) [K12666]
- I302_104240 (30207348): dolichyl-diphosphooligosaccharide---protein glycosyltransferase subunit 2 (ribophorin II) [K12667]
- I302_103295 (30206393): dolichyl-diphosphooligosaccharide---protein glycosyltransferase subunit DAD1/OST2 [K12668]
- I302_104717 (30213611): dolichyl-diphosphooligosaccharide---protein glycosyltransferase subunit 3/6 [K12669]
- I302_104009 (30207113): dolichyl-diphosphooligosaccharide---protein glycosyltransferase subunit DDOST/WBP1 [K12670]
- I302_105967 (30209490): translocon-associated protein subunit alpha [K13249]
- I302_100147 (30207921): transitional endoplasmic reticulum ATPase [K13525]
- I302_106937 (30210196): ubiquitin thioesterase OTU1 [K13719; EC 3.1.2.-]
- I302_100145 (30207919): Derlin-2/3 [K13989]
- I302_107009 (30210128): Derlin-2/3 [K13989]
- I302_101829 (30204906): (RefSeq) protein disulfide-isomerase domain [K13996; EC 5.3.4.1]
- I302_103453 (30206552): DnaJ-related protein SCJ1 [K14002]
- I302_103730 (30206832): prolactin regulatory element-binding protein [K14003]
- I302_108358 (30211668): protein transport protein SEC13 [K14004]
- I302_100124 (30207899): protein transport protein SEC31 [K14005]
- I302_105499 (30213180): protein transport protein SEC23 [K14006]
- I302_102613 (30205700): protein transport protein SEC24 [K14007]
- I302_105447 (30213127): protein transport protein SEC24 [K14007]
- I302_106899 (30210234): B-cell receptor-associated protein 31 [K14009]
- I302_101047 (30208822): UBX domain-containing protein 1 [K14012]
- I302_104369 (30207476): nuclear protein localization protein 4 [K14015]
- I302_109146 (30212691): ubiquitin fusion degradation protein 1 [K14016]
- I302_106192 (30209714): phospholipase A-2-activating protein [K14018]
- I302_101717 (30204792): coupling of ubiquitin conjugation to ER degradation protein 1 [K14022]
- I302_100606 (30208379): SEL1 protein [K14026]
- I302_107808 (30210851): (RefSeq) uncharacterized protein [K23741; EC 3.2.1.209]
- I302_106193 (30209715): UBX domain-containing protein 1/4 [K24348]
